L-histidine degradation into L-glutamate in Pararhizobium antarcticum

Class: Amino-acid degradation. Proteins placed by automatic annotation (unreviewed entries).

Sub-pathway: N-formimidoyl-L-glutamate from L-histidine
Step 1 of 3: histidine ammonia-lyase (EC 4.3.1.3). Genes: hutH (AX760_00855, A0A657M094)
  L-histidine = trans-urocanate + NH4(+) [RHEA:21232]
Step 2 of 3: urocanate hydratase (EC 4.2.1.49). Genes: AX760_19030 (A0A657LR20), hutU (AX760_00865, A0A657LZZ6)
  4-imidazolone-5-propanoate = trans-urocanate + H2O [RHEA:13101]
Step 3 of 3: imidazolonepropionase (EC 3.5.2.7). Genes: hutI (AX760_00850, A0A657M090)
  4-imidazolone-5-propanoate + H2O = N-formimidoyl-L-glutamate [RHEA:23660]
